Spermidine biosynthesis in Pseudogulbenkiania ferrooxidans 2002

Class: Amine and polyamine biosynthesis. Proteins placed by automatic annotation (unreviewed entries).

Sub-pathway: spermidine from putrescine
Step 1 of 1: spermidine synthase (EC 2.5.1.16). Genes: speE (FuraDRAFT_3684, B9Z8J8)
  S-adenosyl 3-(methylsulfanyl)propylamine + putrescine = S-methyl-5'-thioadenosine + spermidine + H(+) [RHEA:12721]
